Organism: Bradyrhizobium sacchari. Proteins placed by automatic annotation (unreviewed entries).

Sub-pathway: GMP from XMP (L-Gln route)
Step 1 of 1: GMP synthase (glutamine-hydrolyzing) (EC 6.3.5.2). Genes: guaA (FBZ95_101735, A0A560KLX8)
  XMP + L-glutamine + ATP + H2O = GMP + L-glutamate + AMP + diphosphate + 2 H(+) [RHEA:11680]

Pathway: GMP biosynthesis (purine metabolism) in Bradyrhizobium sacchari.
